Reactions with no subsystem in Hyphomonas jannaschiana VP2
Subsystem of EMBL GEMs Hyphomonas jannaschiana VP2, a genome-scale metabolic model of Hyphomonas jannaschiana VP2. It holds 20 reactions and 11 genes.

reaction | equation | compartment | EC | gene rule | PMID
ALCD3: Alcohol dehydrogenase (propanol) | NAD+ + 1-Propanol ⇌ H+ + NADH + Propanal | cytosol | 1.1.1.202 | WP_035583781.1 | -
CMLDC: 4 carboxymuconolactone decarboxylase | 4-Carboxymuconolactone → CO2 + H+ + 5-Oxo-4,5-dihydrofuran-2-acetate | cytosol | 4.1.1.44 | WP_035578545.1 | -
ECOAH5_2: 3 hydroxyacyl CoA dehydratase  3 hydroxydodecanoyl CoA | (S)-3-Hydroxydodecanoyl-CoA ⇌ H2O + Trans Dodec 2 enoyl CoA | cytosol | - | WP_035583653.1 or WP_051597590.1 | -
GRXR: Glutaredoxin reductase | Glutaredoxin (oxidized) + 2 Reduced glutathione → Glutaredoxin (reduced) + Oxidized glutathione | cytosol | 1.8.4.2 | WP_035582877.1 | -
SCYSSL_1: SCYSSL | 2 Reduced glutathione + S-Sulfo-L-cysteine ⇌ L-Cysteine + Oxidized glutathione + H+ + Sulfite | cytosol | - | - | -
Growth: Biomass reaction | 0.000215957 10-Formyltetrahydrofolate + 0.497466 L-Alanine + 0.000215957 S-Adenosyl-L-methionine + 0.286451 L-Arginine + 0.233442 L-Asparagine + 0.233442 L-Aspartate + 52.4155 ATP + 0.00504062 Calcium + 0.00504062 Chloride + 0.000557809 CoA + 9.68419e-05 Co2+ + 0.129292 CTP + 0.000686609 Cu2+ + 0.0886878 L-Cysteine + 0.0253397 DATP + 0.0261638 DCTP + 0.0261638 DGTP + 0.0253397 DTTP + 0.000215957 FAD + 0.00650293 Fe2+ + 0.00756142 Fe3+ + 0.254849 L-Glutamine + 0.254849 L-Glutamate + 0.59329 Glycine + 0.208303 GTP + 47.0666 H2O + 0.0917461 L-Histidine + 0.281354 L-Isoleucine + 0.189029 Potassium + 0.436303 L-Leucine + 0.332324 L-Lysine + 0.148832 L-Methionine + 0.00840103 Magnesium + 0.000215957 5,10-Methylenetetrahydrofolate + 0.000669178 Mn2+ + 9.68419e-05 Menaquinol 8 + 0.00177318 NAD+ + 0.000432883 NADP+ + 0.179414 L-Phenylalanine + 0.214074 L-Proline + 0.000215957 Pyridoxal 5'-phosphate + 0.000215957 Riboflavin + 0.208977 L-Serine + 0.004201 Sulfate + 0.000215957 5,6,7,8-Tetrahydrofolate + 0.000215957 Thiamine diphosphate + 0.245675 L-Threonine + 0.0550478 L-Tryptophan + 0.133541 L-Tyrosine + 0.0968419 Undecaprenyl-diphospho-N-acetylmuramoyl-(N-acetylglucosamine)-L-ala-D-glu-meso-2,6-diaminopimeloyl-D-ala-D-ala + 0.139553 UTP + 0.409798 L-Valine + 0.000330231 Zinc → 52.2462 ADP + 52.2462 H+ + 52.242 Phosphate + 0.749462 Diphosphate | cytosol | - | - | -
HACD1_2: 3 hydroxyacyl CoA dehydrogenase  acetoacetyl CoA | Acetoacetyl-CoA + H+ + NADH ⇌ NAD+ + S 3 Hydroxybutyryl CoA | cytosol | - | WP_035585019.1 | -
ECOAH1_2: 3 hydroxyacyl CoA dehydratase  3 hydroxybutanoyl CoA | S 3 Hydroxybutyryl CoA ⇌ Crotonoyl-CoA + H2O | cytosol | - | WP_035583653.1 or WP_051597590.1 | -
KARA1i: Acetohydroxy acid isomeroreductase | (S)-2-Acetolactate + H+ + NADPH → (R)-2,3-Dihydroxy-3-methylbutanoate + NADP+ | cytosol | 1.1.1.86 | WP_035577408.1 | -
KAT2: 3-ketoacyl-CoA thiolase | 3-Oxohexanoyl-CoA + CoA → Acetyl-CoA + Butanoyl-CoA | cytosol | 2.3.1.9 | WP_035577677.1 or WP_035580082.1 | -
HMGCOASi: Hydroxymethylglutaryl CoA synthase (ir) | Acetoacetyl-CoA + Acetyl-CoA + H2O → CoA + H+ + Hydroxymethylglutaryl CoA | cytosol | 2.3.3.10 | - | -
KAT3: 3-ketoacyl-CoA thiolase | 3-Oxooctanoyl-CoA + CoA → Acetyl-CoA + Hexanoyl-CoA (n-C6:0CoA) | cytosol | 2.3.1.9 | WP_035577677.1 | -
KAT4: 3-ketoacyl-CoA thiolase | 3-Oxodecanoyl-CoA + CoA → Acetyl-CoA + Octanoyl-CoA (n-C8:0CoA) | cytosol | 2.3.1.9 | WP_035577677.1 | -
KAT5: 3-ketoacyl-CoA thiolase | 3-Oxododecanoyl-CoA + CoA → Acetyl-CoA + Decanoyl-CoA (n-C10:0CoA) | cytosol | 2.3.1.9 | WP_035577677.1 | -
KAT6: 3-ketoacyl-CoA thiolase | 3-Oxotetradecanoyl-CoA + CoA → Acetyl-CoA + Dodecanoyl-CoA (n-C12:0CoA) | cytosol | 2.3.1.9 | WP_035577677.1 | -
KAT7: 3-ketoacyl-CoA thiolase | 3-Oxohexadecanoyl-CoA + CoA → Acetyl-CoA + Tetradecanoyl-CoA (n-C14:0CoA) | cytosol | 2.3.1.9 | WP_035577677.1 | -
OP4ENH3 | H2O + 2-Oxopent-4-enoate → 4-Hydroxy-2-oxopentanoate | cytosol | 4.2.1.80 | - | -
HOPNTAL3 | 4-Hydroxy-2-oxopentanoate → Acetaldehyde + Pyruvate | cytosol | 4.1.3.39 | - | -
PGK_1: Phosphoglycerate kinase | 3-Phospho-D-glyceroyl phosphate + ADP ⇌ 3-Phospho-D-glycerate + ATP | cytosol | - | WP_035584590.1 | -
SDPTAi: Succinyldiaminopimelate transaminase | L-Glutamate + N-Succinyl-2-L-amino-6-oxoheptanedioate → 2-Oxoglutarate + N-Succinyl-LL-2,6-diaminoheptanedioate | cytosol | 2.6.1.17 | WP_035579440.1 | -